Organism: Pseudidiomarina taiwanensis. Proteins placed by automatic annotation (unreviewed entries).

Sub-pathway: 2-amino-4-hydroxy-6-hydroxymethyl-7,8-dihydropteridine diphosphate from 7,8-dihydroneopterin triphosphate
Step 3 of 4: dihydroneopterin aldolase (EC 4.1.2.25); 7,8-dihydroneopterin epimerase (EC 5.1.99.8). Genes: folB (CWI83_00155, A0A432ZM75)
  7,8-dihydroneopterin = 6-hydroxymethyl-7,8-dihydropterin + glycolaldehyde [RHEA:10540]
  7,8-dihydroneopterin = 7,8-dihydromonapterin [RHEA:45328]

Sub-pathway: 7,8-dihydrofolate from 2-amino-4-hydroxy-6-hydroxymethyl-7,8-dihydropteridine diphosphate and 4-aminobenzoate
Step 2 of 2: tetrahydrofolate synthase (EC 6.3.2.17); dihydrofolate synthase (EC 6.3.2.12). Genes: CWI83_04350 (A0A432ZKB0)
  (6S)-5,6,7,8-tetrahydrofolyl-(gamma-L-Glu)(n) + L-glutamate + ATP = (6S)-5,6,7,8-tetrahydrofolyl-(gamma-L-Glu)(n+1) + ADP + phosphate + H(+) [RHEA:10580]
  7,8-dihydropteroate + L-glutamate + ATP = 7,8-dihydrofolate + ADP + phosphate + H(+) [RHEA:23584]
  10-formyltetrahydrofolyl-(gamma-L-Glu)(n) + L-glutamate + ATP = 10-formyltetrahydrofolyl-(gamma-L-Glu)(n+1) + ADP + phosphate + H(+) [RHEA:51904]
  (6R)-5,10-methylenetetrahydrofolyl-(gamma-L-Glu)(n) + L-glutamate + ATP = (6R)-5,10-methylenetetrahydrofolyl-(gamma-L-Glu)(n+1) + ADP + phosphate + H(+) [RHEA:51912]

Sub-pathway: 5,6,7,8-tetrahydrofolate from 7,8-dihydrofolate
Step 1 of 1: dihydrofolate reductase (EC 1.5.1.3). Genes: CWI83_05520 (A0A432ZL23)
  (6S)-5,6,7,8-tetrahydrofolate + NADP(+) = 7,8-dihydrofolate + NADPH + H(+) [RHEA:15009]

Not placed at a step:
Other members. Genes: folK (CWI83_09315, A0A432ZCA2), folK (CWI83_00160, A0A432ZM67), CWI83_01075 (A0A432ZML8)

Pathway: tetrahydrofolate biosynthesis (cofactor biosynthesis) in Pseudidiomarina taiwanensis.
